Organism: Homo sapiens
Evidence: text mining, prediction, high-throughput screens or automatic expansion of pathway diagrams; not curated as such by hand

Text-mined or predicted regulation:
- Transcription factors without a cited paper, each regulates transcription of [this gene product]: ATF1, ATF3, ATF7, BATF, BCL11A, CEBPB, CEBPG, CREB1, CREM, EBF1, GATA1, GATA6, HES1, HMBOX1, IRF4, JUNB, KLF4, MAX, MXI1, MYC, NFE2, NFYA, NR3C1, PAX5, PBX2, RBPJ, RELA, RUNX1, RUNX3, SMAD1, SOX10, STAT5A, TBX21, TCF12, TCF3, TERF1, TERF2, USF1, USF2, YY1, ZNF750 [ReMap, DoRothEA confidence D]; BCL6, NFIC [ARACNe-GTEx, ReMap, DoRothEA confidence C]; BHLHE40, MEIS2, SOX9 [JASPAR, ReMap, DoRothEA confidence C]; CEBPA, FOS, HNF4A, SPI1 [PAZAR, ReMap, DoRothEA confidence B]; CEBPD [HOCOMOCO, ReMap, DoRothEA confidence C]; CTCF, E2F1, E2F4, ESR1, ETS1, FOXA1, GATA2, GATA3, MITF, PRDM14, STAT1, TFAP2C, ZNF263 [PAZAR, DoRothEA confidence D]; EGR1 [HOCOMOCO, JASPAR, PAZAR, DoRothEA confidence C]; EP300, HDAC2, POU5F1 [ENCODE-distal]; TAL1 [ARACNe-GTEx, PAZAR, ReMap, DoRothEA confidence B]

Target: GFOD1
Identifier: Q9NXC2
Protein name: Glucose-fructose oxidoreductase domain-containing protein 1